Exchange and demand reactions in Dietzia alimentaria 72
Subsystem of EMBL GEMs Dietzia alimentaria 72, a genome-scale metabolic model of Dietzia alimentaria 72. It holds 101 reactions.

Boundary reactions, extracellular space, both ways: D-Glucose; H2O; H+; 2-Phosphoglycolate; 3,4-Dihydroxybenzoate; L-Alanine; Chloride; L-alanine-D-glutamate-meso-2,6-diaminoheptanedioate-D-alanine; L-Arabinose; Alpha-L-Arabinan (3 subunits); L Arabinitol; Acetaldehyde; N-Acetyl-D-glucosamine; Choline; Phosphate; Acetyl-cystine-bimane; Ammonium; D-Alanine; L-Glutamine; Glycine; L-Threonine; Cys-Gly; N-Acetyl-D-glucosamine(anhydrous)N-Acetylmuramic acid; L-Lysine; Arsenite; Arsenate; Potassium; Bimane; Butanesulfonate; Benzoate; Calcium; Magnesium; Mn2+; Co2+; Zinc; CO2; Cu2+; O2; L-Cystathionine; L-Glutamate; Decanoate (n-C10:0); D-Serine; Octadecenoate (n-C18:1); Ethanolamine; Ethanesulfonate; Ethanesulfonate; Fe2+; Formamide; Folate; D-Fructose; D-Glucose 1-phosphate; Reduced glutathione; Glycerol 3-phosphate; Glycine betaine; Glycolate; Oxidized glutathione; Hydrogen peroxide; Guanine; Hydrogen sulfide; 3-hydroxycinnamic acid; Protoheme; Hexanesulfonate; Hypoxanthine; Taurine; Isethionic acid; Isethionate; L-Lactate; Maltoheptaose; D-Mannose 1-phosphate; D-Mannose 6-phosphate; Methanesulfonate; NMN; Nitrite; UMP; Nitrate; Nitric oxide; Uridine; Undecaprenyl diphosphate galactose-rhamnose-mannose-abequose-acetyl; Octanoate (n-C8:0); Phthiocerol dimycocerosate A (Mtb); (R)-Pantothenate; Putrescine; Pyridoxamine; Sulfate; Spermidine; Salmochelin-S4-Fe-III; Salmochelin-S4; Shikimate; Sulfur; Sulfoacetate; D-tartrate; Thiamin; Thymine; Trehalose; Uracil; Xanthosine.

Boundary reactions, cytosol, leaves the system: 4-Hydroxy-benzyl alcohol; 5'-deoxyribose; Aminoacetaldehyde; Lipoate (protein bound); Siroheme.